Peptidoglycan recycling in Pulveribacter suum

Class: Cell wall biogenesis. Proteins placed by automatic annotation (unreviewed entries).

Member: anhydro-N-acetylmuramic acid kinase (EC 2.7.1.170). Genes: anmK (C7H73_14755, A0A2P1NP31)
  1,6-anhydro-N-acetyl-beta-muramate + ATP + H2O = N-acetyl-D-muramate 6-phosphate + ADP + H(+) [RHEA:24952]
Member: UDP-N-acetylmuramate L-alanyl-gamma-D-glutamyl-meso-2,6-diaminoheptanedioate ligase (EC 6.3.2.45). Genes: mpl (C7H73_04305, A0A2P1NIU2)
  UDP-N-acetyl-alpha-D-muramate + L-alanyl-gamma-D-glutamyl-meso-2,6-diaminopimelate + ATP = UDP-N-acetyl-alpha-D-muramoyl-L-alanyl-gamma-D-glutamyl-meso-2,6-diaminopimelate + ADP + phosphate + H(+) [RHEA:29563]
Other members. Genes: nagZ (C7H73_05920, A0A2P1NJQ0)
